RNA biosynthesis > transcriptional regulation > B3  transcription factor superfamily > transcription factor (REM)
Cardamine hirsuta, MapMan bin assignment (PLAZA 5.0)

Identifier: 15.5.5.2
Parent bin: RNA biosynthesis > transcriptional regulation > B3  transcription factor superfamily

Genes assigned to this bin (71):
- CARHR005050
- CARHR005450
- CARHR017110
- CARHR037480
- CARHR039480
- CARHR039490
- CARHR040260
- CARHR041480
- CARHR042140
- CARHR056300
- CARHR072160
- CARHR072170
- CARHR079970
- CARHR080680
- CARHR080730
- CARHR085640
- CARHR092260
- CARHR094380
- CARHR094410
- CARHR094590
- CARHR101530
- CARHR106010
- CARHR106770
- CARHR107860
- CARHR112950
- CARHR114090
- CARHR116890
- CARHR116900
- CARHR117140
- CARHR117150
- CARHR117160
- CARHR117170
- CARHR117180
- CARHR117190
- CARHR117270
- CARHR117280
- CARHR118600
- CARHR118610
- CARHR123550
- CARHR123560
- CARHR125380
- CARHR125400
- CARHR135110
- CARHR135120
- CARHR154900
- CARHR178010
- CARHR186730
- CARHR186740
- CARHR187920
- CARHR194980
- CARHR195070
- CARHR217360
- CARHR239490
- CARHR239500
- CARHR239510
- CARHR239520
- CARHR239530
- CARHR239540
- CARHR239560
- CARHR239590
- CARHR239600
- CARHR241360
- CARHR242370
- CARHR257110
- CARHR271470
- CARHR272080
- CARHR273770
- CARHR273780
- CARHR273790
- CARHR289330
- CARHR291980
